Anaplerotic Reactions in Salinimicrobium catena CGMCC 1 6101
Subsystem of EMBL GEMs Salinimicrobium catena CGMCC 1 6101, a genome-scale metabolic model of Salinimicrobium catena CGMCC 1 6101. It holds 4 reactions and 5 genes.
The model file names no subsystems; reactions are grouped by the subsystem or pathway that their identifiers have in BiGG, VMH, KEGG or MetaCyc, so a group may be only a fragment of its pathway.

- L-Malate + NADP+ → CO2 + NADPH + Pyruvate in the cytosol. Malic enzyme (NADP) (EC 1.1.1.40), encoded by WP_093110669.1.
- H2O + Diphosphate → H+ + 2 Phosphate in the cytosol. Inorganic diphosphatase (EC 3.6.1.1), encoded by WP_093112119.1 or WP_093112357.1 or WP_093114123.1.
- H2O + Inorganic triphosphate → H+ + Phosphate + Diphosphate in the cytosol. Inorganic triphosphatase (EC 3.6.1.25), encoded by WP_093112119.1 or WP_093112357.1.
- ATP + Oxaloacetate → ADP + CO2 + Phosphoenolpyruvate in the cytosol. Phosphoenolpyruvate carboxykinase (EC 4.1.1.49), encoded by WP_093111854.1.